A KEGG organism pathway
Organism: Candidatus Nitrosomarinus catalinensis (Prokaryotes > Archaea > Nitrososphaerota > Nitrosomarinus)
The steps and any description are KEGG's general ones. This genome's genes are matched to them by orthology.

## Genes
* psmA_1 (NMSP_0382): Proteasome subunit alpha [K03432; EC 3.4.25.1]
* psmA_2 (NMSP_0768): Proteasome subunit alpha [K03432; EC 3.4.25.1]
* psmB_1 (NMSP_0990): Proteasome subunit beta precursor [K03433; EC 3.4.25.1]
* psmB_2 (NMSP_1646): Proteasome subunit beta precursor [K03433; EC 3.4.25.1]

The pathway described above: Proteasome - Candidatus Nitrosomarinus catalinensis
KEGG pathway nct03050
Class: Genetic Information Processing > Folding, sorting and degradation

The proteasome is a protein-destroying apparatus involved in many essential cellular functions, such as regulation of cell cycle, cell differentiation, signal transduction pathways, antigen processing for appropriate immune responses, stress signaling, inflammatory responses, and apoptosis. It is capable of degrading a variety of cellular proteins in a rapid and timely fashion and most substrate proteins are modified by ubiquitin before their degradation by the proteasome. The proteasome is a large protein complex consisting of a proteolytic core called the 20S particle and ancillary factors that regulate its activity in various ways. The most common form is the 26S proteasome containing one 20S core particle and two 19S regulatory particles that enable the proteasome to degrade ubiquitinated proteins by an ATP-dependent mechanism. Another form is the immunoproteasome containing two 11S regulatory particles, PA28 alpha and PA28 beta, which are induced by interferon gamma under the conditions of intensified immune response. Other regulatory particles include PA28 gamma and PA200. Although PA28 gamma also belongs to a family of activators of the 20S proteasome, it is localized within the nucleus and forms a homoheptamer. PA28 gamma has been implicated in the regulation of cell cycle progression and apoptosis. PA200 has been identified as a large nuclear protein that stimulates proteasomal hydrolysis of peptides.
